# Caprolactam degradation - Sulfuriroseicoccus oceanibius
KEGG pathway soa00930
Organism: Sulfuriroseicoccus oceanibius (Prokaryotes > Bacteria > Verrucomicrobiota > Sulfuriroseicoccus)
Derived from the reference map by orthology, which does not show that the pathway is active here.
Class: Metabolism > Xenobiotics biodegradation and metabolism

Reactions:
- 5-Carboxy-2-pentenoyl-CoA => (3S)-3-Hydroxyadipyl-CoA. 5-Carboxy-2-pentenoyl-CoA + H2O <=> (3S)-3-Hydroxyadipyl-CoA (R06942, EC 4.2.1.17). Catalysed by 3-hydroxyacyl-CoA dehydrogenase / enoyl-CoA hydratase / 3-hydroxybutyryl-CoA epimerase: G3M56_009615.
- (3S)-3-Hydroxyadipyl-CoA => 3-Oxoadipyl-CoA. (3S)-3-Hydroxyadipyl-CoA + NAD+ <=> 3-Oxoadipyl-CoA + NADH + H+ (R06941, EC 1.1.1.35). Catalysed by 3-hydroxyacyl-CoA dehydrogenase / enoyl-CoA hydratase / 3-hydroxybutyryl-CoA epimerase: G3M56_009615.
